Organism: Lupinus albus
Source: MapMan bin assignment (PLAZA 5.0)

Genes assigned to this bin (15):
Lalb_Chr05g0228541 Lalb_Chr05g0216421 Lalb_Chr02g0148451 Lalb_Chr07g0177501 Lalb_Chr16g0381601 Lalb_Chr15g0087131 Lalb_Chr21g0306651 Lalb_Chr21g0310801 Lalb_Chr07g0180211 Lalb_Chr07g0180541 Lalb_Chr02g0142961 Lalb_Chr20g0118251 Lalb_Chr13g0300151 Lalb_Chr15g0083981 Lalb_Chr18g0055861

MapMan bin: Multi-process regulation > Rop-GTPase regulatory system > GTPase interactive protein kinase (RBK/RRK)
Identifier: 27.4.7
Parent bin: Multi-process regulation > Rop-GTPase regulatory system
